Organism: Melioribacter roseus P3M-2, genome GCF_000279145.1 (Other_Bacteria); 5 of 5 orthologous groups of one pathway present.

- GcvP1, Glycine cleavage system protein P (pyridoxal-binding), N-terminal domain (COG0403; EC 1.4.4.2): MROS_RS12640 (WP_014857118.1, 959 aa)
- GcvP2, Glycine cleavage system protein P (pyridoxal-binding), C-terminal domain (COG1003; EC 1.4.4.2): MROS_RS12640 (WP_014857118.1, 959 aa)
- GcvT, Glycine cleavage system protein T (aminomethyltransferase) (COG0404; EC 2.1.2.10): MROS_RS08890 (WP_014856395.1, 360 aa)
- GcvH, Glycine cleavage system protein H (lipoate-binding) (COG0509): MROS_RS08080 (WP_014856237.1, 380 aa), MROS_RS08085 (WP_014856238.1, 272 aa), MROS_RS11810 (WP_014856954.1, 125 aa)
- Lpd, Dihydrolipoyl dehydrogenase (COG1249; EC 1.8.1.4): MROS_RS04440 (WP_014855534.1, 472 aa), MROS_RS05315 (WP_014855705.1, 620 aa)

Pathway or system: Glycine cleavage.
